Pathway: ABC transporters - Luteibacter pinisoli
KEGG pathway lpy02010
Organism: Luteibacter pinisoli (Prokaryotes > Bacteria > other Gammaproteobacteria > Luteibacter)
Derived from the reference map by orthology, which does not show that the pathway is active here.
Class: Environmental Information Processing > Membrane transport

[Interactions and regulation (reference wiring, genes placed by orthology)]
- Sulfate/Thiosulfate is linked to the complex of cysA + cysW + cysT (relation type not given).
- Orthophosphate is linked to the complex of pstB + pstA + pstC + pstS/FIV34_17805 [pstS] (relation type not given).
- Orthophosphoric monoester is linked to phnD (relation type not given).
- Lipopolysaccharide is linked to the complex of FIV34_04395 [wzt] + FIV34_04390 [wzm] (relation type not given).
- Sodium cation is linked to the complex of FIV34_18985 [natA] + FIV34_18980 [natB] (relation type not given).
- Fe3+ is linked to the complex of FIV34_07775 [afuC] + FIV34_07770 [afuB] + FIV34_07780 [afuA] (relation type not given).
- Molybdate is linked to the complex of FIV34_00910 [modC] + modB + modA (relation type not given).
- Lipoprotein is linked to the complex of lolD + FIV34_08945 [lolC_E_F] (relation type not given).
- Lipopolysaccharide is linked to the complex of lptB + lptG + lptF (relation type not given).
- Heme is linked to the complex of ccmA + ccmB + FIV34_08840 [ccmC] (relation type not given).
- Maltose/Maltodextrin is linked to ugpC (relation type not given).
- Betaine/Choline/L-Proline is linked to the complex of FIV34_17475 [opuA] + FIV34_17470 [opuBD]/FIV34_17480 [opuBD] + FIV34_17485 [opuC] (relation type not given).
- Galactose oligosaccharide/Cyclomaltodextrin/Maltodextrin is linked to ugpC (relation type not given).
- Melibiose/Raffinose/Isomaltotriose is linked to ugpC (relation type not given).
- Mannitol/D-Sorbitol is linked to ugpC (relation type not given).
- D-Methionine is linked to the complex of FIV34_09005 [metN] + FIV34_09000 [metI] + FIV34_08995 [metQ] (relation type not given).
- Sucrose/Maltose/alpha,alpha-Trehalose is linked to ugpC (relation type not given).
- Cellobiose is linked to ugpC (relation type not given).
- alpha-1,5-L-Arabinobiose/alpha-1,5-L-Arabinotriose/alpha-1,5-L-Arabinotetraose is linked to ugpC (relation type not given).
- Chitobiose is linked to ugpC (relation type not given).
- Phospholipid is linked to the complex of FIV34_04460 [mlaF]/FIV34_18285 [mlaF] + mlaE/FIV34_04465 [mlaE] + FIV34_18270 [mlaC] + mlaD/FIV34_04455 [mlaD] + FIV34_18265 [mlaB] (relation type not given).
- D-Glucose/D-Mannose is linked to ugpC (relation type not given).
- L-Arabinose is linked to the complex of FIV34_18935 [araG] + araH + FIV34_18930 [araF] (relation type not given).
- D-Xylose is linked to the complex of FIV34_03240 [xylG] + FIV34_03245 [xylH] + xylF (relation type not given).
- AI-2/D-Ribose/D-Xylose is linked to the complex of FIV34_20775 [rbsA] + rbsC + rbsB (relation type not given).

[Genes]
- FIV34_15180: sulfate ABC transporter substrate-binding protein [K23163]
- cysT (FIV34_15185): sulfate ABC transporter permease subunit CysT [K02046]
- cysW (FIV34_15190): sulfate ABC transporter permease subunit CysW [K02047]
- cysA (FIV34_15195): sulfate ABC transporter ATP-binding protein [K02045; EC 7.3.2.3]
- modA (FIV34_00900): molybdate ABC transporter substrate-binding protein [K02020]
- modB (FIV34_00905): molybdate ABC transporter permease subunit [K02018]
- FIV34_00910: ATP-binding cassette domain-containing protein [K02017; EC 7.3.2.5]
- FIV34_07780: ABC transporter substrate-binding protein [K02012]
- FIV34_07770: ABC transporter permease subunit [K02011]
- FIV34_07775: ATP-binding cassette domain-containing protein [K02010; EC 7.2.2.7]
- FIV34_17485: ABC transporter substrate-binding protein [K05845]
- FIV34_17470: ABC transporter permease [K05846]
- FIV34_17480: ABC transporter permease [K05846]
- FIV34_17475: ABC transporter ATP-binding protein [K05847; EC 7.6.2.9]
- ugpC (FIV34_01930): sn-glycerol-3-phosphate ABC transporter ATP-binding protein UgpC [K10112; EC 7.5.2.-]
- FIV34_18270: ABC transporter substrate-binding protein [K07323]
- FIV34_04455: MCE family protein [K02067]
- mlaD (FIV34_18275): outer membrane lipid asymmetry maintenance protein MlaD [K02067]
- FIV34_04465: ABC transporter permease [K02066]
- mlaE (FIV34_18280): lipid asymmetry maintenance ABC transporter permease subunit MlaE [K02066]
- FIV34_18265: STAS domain-containing protein [K07122]
- FIV34_04460: ATP-binding cassette domain-containing protein [K02065]
- FIV34_18285: ATP-binding cassette domain-containing protein [K02065]
- rbsB (FIV34_20785): ribose ABC transporter substrate-binding protein RbsB [K10439]
- rbsC (FIV34_20780): ribose ABC transporter permease [K10440]
- FIV34_20775: sugar ABC transporter ATP-binding protein [K10441; EC 7.5.2.7]
- rbsD (FIV34_20770): D-ribose pyranase [K06726; EC 5.4.99.62]
- FIV34_18930: arabinose ABC transporter substrate-binding protein [K10537]
- araH (FIV34_18940): L-arabinose ABC transporter permease AraH [K10538]
- FIV34_18935: L-arabinose ABC transporter ATP-binding protein AraG [K10539; EC 7.5.2.12]
- xylF (FIV34_03235): D-xylose ABC transporter substrate-binding protein [K10543]
- FIV34_03245: sugar ABC transporter permease [K10544]
- FIV34_03240: xylose ABC transporter ATP-binding protein [K10545; EC 7.5.2.10]
- FIV34_17805: LysM peptidoglycan-binding domain-containing protein [K02040]
- pstS (FIV34_07620): phosphate ABC transporter substrate-binding protein PstS [K02040]
- pstC (FIV34_07615): phosphate ABC transporter permease subunit PstC [K02037]
- pstA (FIV34_07610): phosphate ABC transporter permease PstA [K02038]
- pstB (FIV34_07605): phosphate ABC transporter ATP-binding protein PstB [K02036; EC 7.3.2.1]
- phnD (FIV34_16965): phosphate/phosphite/phosphonate ABC transporter substrate-binding protein [K02044]
- FIV34_08995: MetQ/NlpA family ABC transporter substrate-binding protein [K02073]
- FIV34_09000: ABC transporter permease [K02072]
- FIV34_09005: methionine ABC transporter ATP-binding protein [K02071]
- FIV34_04390: ABC transporter permease [K09690]
- FIV34_04395: ABC transporter ATP-binding protein [K09691; EC 7.5.2.14]
- FIV34_18980: ABC transporter permease [K09696]
- FIV34_18985: ATP-binding cassette domain-containing protein [K09697; EC 7.2.2.4]
- FIV34_08945: lipoprotein-releasing ABC transporter permease subunit [K09808]
- lolD (FIV34_08950): lipoprotein-releasing ABC transporter ATP-binding protein LolD [K09810; EC 7.6.2.-]
- ccmD (FIV34_08835): heme exporter protein CcmD [K02196]
- FIV34_08840: heme ABC transporter permease [K02195]
- ccmB (FIV34_08845): heme exporter protein CcmB [K02194]
- ccmA (FIV34_08850): heme ABC exporter ATP-binding protein CcmA [K02193; EC 7.6.2.5]
- lptF (FIV34_16170): LPS export ABC transporter permease LptF [K07091]
- lptG (FIV34_16175): LPS export ABC transporter permease LptG [K11720]
- lptB (FIV34_04615): LPS export ABC transporter ATP-binding protein [K06861; EC 7.5.2.5]
- FIV34_02010: ABC transporter permease [K09811]
- ftsE (FIV34_02005): cell division ATP-binding protein FtsE [K09812]
- msbA (FIV34_12490): lipid A export permease/ATP-binding protein MsbA [K11085; EC 7.5.2.6]
- FIV34_11540: peptidase domain-containing ABC transporter [K13409]
- FIV34_16510: peptidase domain-containing ABC transporter [K13409]
- FIV34_08155: ABC transporter ATP-binding protein [K18893]
